spermidine biosynthesis I

Organism: Camellia sinensis
Source: TeaCyc enzyme list, placed on PMN pathways by enzyme name (computationally predicted pathway/genome database)

Identifier: BSUBPOLYAMSYN-PWY
Synonyms: arginine degradation to spermidine; spermidine biosynthesis
Pathway class: Spermidine Biosynthesis
Part of: L-methionine salvage cycle I (bacteria and plants); superpathway of polyamine biosynthesis II; superpathway of polyamine biosynthesis
Linked pathways: putrescine -> putrescine biosynthesis I -> putrescine biosynthesis III; S-adenosyl-L-methionine -> S-adenosyl-L-methionine biosynthesis
Evidence in the reference record: experimental

Summary (from the reference record of this pathway):
General Information: The polyamines (the most common of which are putrescine, spermidine and spermine) are a group of positively charged organic polycations that are involved in many biological processes, including binding to nucleic acids, stabilizing membranes, and stimulating several enzymes. In plants, polyamines have been involved in senescence and morphogenesis [PMID 11537482]. Their specific molecular functions in vivo are however not yet fully understood. putrescine and spermidine are found in all life forms, and spermine is found mostly in eukaryotes. spermidine is formed by the addition of a propylamine moiety to putrescine, catalyzed by an aminopropyltransferase termed spermidine synthase. The propylamine group is transferred from S-adenosyl 3-(methylthio)propylamine, which is produced by the action of the pyruvoyl-containing enzyme adenosylmethionine decarboxylase. The other product of the aminopropyltransferase reaction is S-methyl-5'-thioadenosine (MTA), which is recycled back to L-methionine.

Steps:
1. S-adenosyl-L-methionine + H+ => S-adenosyl 3-(methylsulfanyl)propylamine + CO2 (EC 4.1.1.50; SAMDECARB-RXN)
   enzyme: S-adenosylmethionine decarboxylase, encoded by CSS0023428, CSS0007338, CSS0008138, CSS0010476, CSS0034452, CSS0036483, CSS0038371, CSS0017887, CSS0040035
2. putrescine + S-adenosyl 3-(methylsulfanyl)propylamine => H+ + spermidine + S-methyl-5'-thioadenosine (EC 2.5.1.16; SPERMIDINESYN-RXN)
   enzyme: spermidine synthase, encoded by CSS0044237, CSS0000443, CSS0004549, CSS0006042, CSS0016424

Genes (14): CSS0023428, CSS0007338, CSS0008138, CSS0010476, CSS0034452, CSS0036483, CSS0038371, CSS0017887, CSS0040035, CSS0044237, CSS0000443, CSS0004549, CSS0006042, CSS0016424
